EMBL GEMs Proteocatella sphenisci DSM 23131: Valine, leucine and isoleucine degradation
Organism: Proteocatella sphenisci DSM 23131
4 reactions and 1 gene.
The model file names no subsystems; reactions are grouped by the subsystem or pathway that their identifiers have in BiGG, VMH, KEGG or MetaCyc, so a group may be only a fragment of its pathway.

reaction | equation | compartment | EC | gene rule | PMID
ECOAH9ir: 2 Methylprop 2 enoyl CoA  2 Methylbut 2 enoyl CoA | H2O + Trans-2-Methylbut-2-enoyl-CoA <-> (S)-3-Hydroxy-2-methylbutyryl-CoA | cytosol | 4.2.1.17 | - | -
HACD9: 3 hydroxyacyl CoA dehydrogenase  2 Methylacetoacetyl CoA | Nicotinamide adenine dinucleotide + (S)-3-Hydroxy-2-methylbutyryl-CoA <-> H+ + Nicotinamide adenine dinucleotide - reduced + 2-Methyl-3-acetoacetyl-CoA | cytosol | 1.1.1.35 | - | -
MACCOAT: 2-Methylacetyl-CoA thiolase | Coenzyme A + 2-Methyl-3-acetoacetyl-CoA -> Acetyl-CoA + Propanoyl-CoA | cytosol | 2.3.1.9 | WP_028829083.1 | -
OIVD3: 2-oxoisovalerate dehydrogenase (acylating; 3-methyl-2-oxopentanoate) | (S)-3-Methyl-2-oxopentanoate + Coenzyme A + Nicotinamide adenine dinucleotide -> CO2 + Nicotinamide adenine dinucleotide - reduced + 2-Methylbutanoyl-CoA | cytosol | 1.2.1.25 | - | -